Protein homeostasis > protein quality control > mitochondrial Hsp70 chaperone system > nucleotide exchange factor (MGE)
Ananas comosus, MapMan bin assignment (PLAZA 5.0)

Identifier: 19.1.3.3
Parent bin: Protein homeostasis > protein quality control > mitochondrial Hsp70 chaperone system

Genes assigned to this bin (1):
- Aco024884
